Pathway: Biosynthesis of various antibiotics - Cutibacterium acnes TypeIA2 P.acn31
KEGG pathway pax00998
Organism: Cutibacterium acnes TypeIA2 P.acn31 (Prokaryotes > Bacteria > Actinomycetota > Cutibacterium)
The steps and any description are KEGG's general ones. This genome's genes are matched to them by orthology.
Class: Metabolism > Biosynthesis of other secondary metabolites

[Reactions]
- Anthraniloyl-CoA => 2-Methylquinolin-4-ol. Anthraniloyl-CoA + 2 Malonyl-CoA <=> 2-Methylquinolin-4-ol + 3 CO2 + 3 CoA (R12049, EC 2.3.1.-). Catalysed by acyl carrier protein: TIA2EST36_04855.
- O-Phospho-L-serine => N-[(2S)-2-Amino-2-carboxyethyl]-L-glutamate. O-Phospho-L-serine + L-Glutamate <=> N-[(2S)-2-Amino-2-carboxyethyl]-L-glutamate + Orthophosphate (R11705, EC 2.5.1.140). Catalysed by N-(2-amino-2-carboxyethyl)-L-glutamate synthase: TIA2EST36_06400.
